Pathway: DNA replication - Metabacillus elymi
KEGG pathway meku03030
Organism: Metabacillus elymi (Prokaryotes > Bacteria > Bacilli > Metabacillus)
Derived from the reference map by orthology, which does not show that the pathway is active here.
Class: Genetic Information Processing > Replication and repair

[Genes]
HUW50_18635: 3'-5' exoribonuclease [K02342; EC 2.7.7.7]
HUW50_24860: 3'-5' exonuclease [K02342; EC 2.7.7.7]
dnaE (HUW50_02230): DNA polymerase III subunit alpha [K02337; EC 2.7.7.7]
HUW50_19970: PolC-type DNA polymerase III [K03763; EC 2.7.7.7]
dnaX (HUW50_09325): DNA polymerase III subunit gamma/tau [K02343; EC 2.7.7.7]
holB (HUW50_09400): DNA polymerase III subunit delta' [K02341; EC 2.7.7.7]
holA (HUW50_01265): DNA polymerase III subunit delta [K02340; EC 2.7.7.7]
dnaN (HUW50_09200): DNA polymerase III subunit beta [K02338; EC 2.7.7.7]
dnaB (HUW50_09075): replicative DNA helicase [K02314; EC 5.6.2.3]
HUW50_22435: DNA helicase [K02314; EC 5.6.2.3]
HUW50_01090: DNA primase [K02316; EC 2.7.7.101]
ssb (HUW50_07775): single-stranded DNA-binding protein [K03111]
ssb (HUW50_09100): single-stranded DNA-binding protein [K03111]
HUW50_25870: reverse transcriptase-like protein [K03469; EC 3.1.26.4]
HUW50_25875: reverse transcriptase-like protein [K03469; EC 3.1.26.4]
HUW50_19705: ribonuclease HII [K03470; EC 3.1.26.4]
HUW50_02020: ribonuclease HIII [K03471; EC 3.1.26.4]
polA (HUW50_02140): DNA polymerase I [K02335; EC 2.7.7.7]
ligA (HUW50_11055): NAD-dependent DNA ligase LigA [K01972; EC 6.5.1.2]
